Riboflavin biosynthesis in Mycolicibacterium tusciae

Class: Cofactor biosynthesis. Proteins placed by automatic annotation (unreviewed entries).

Sub-pathway: 2-hydroxy-3-oxobutyl phosphate from D-ribulose 5-phosphate
Step 1 of 1: 3,4-dihydroxy-2-butanone-4-phosphate synthase (EC 4.1.99.12). Genes: BST47_08880 (A0A1X0JST9)
  D-ribulose 5-phosphate = (2S)-2-hydroxy-3-oxobutyl phosphate + formate + H(+) [RHEA:18457]
Step 1 of 1: 3,4-dihydroxy-2-butanone-4-phosphate synthase (EC 4.1.99.12); GTP cyclohydrolase II (EC 3.5.4.25). Genes: ribBA (BST47_01655, A0A1X0K193)
  D-ribulose 5-phosphate = (2S)-2-hydroxy-3-oxobutyl phosphate + formate + H(+) [RHEA:18457]
  GTP + 4 H2O = 2,5-diamino-6-hydroxy-4-(5-phosphoribosylamino)-pyrimidine + formate + 2 phosphate + 3 H(+) [RHEA:23704]

Sub-pathway: 5-amino-6-(D-ribitylamino)uracil from GTP
Step 2 of 4: diaminohydroxyphosphoribosylaminopyrimidine deaminase (EC 3.5.4.26); 5-amino-6-(5-phosphoribosylamino)uracil reductase (EC 1.1.1.193). Genes: BST47_01695 (A0A1X0K2E2)
  2,5-diamino-6-hydroxy-4-(5-phosphoribosylamino)-pyrimidine + H2O + H(+) = 5-amino-6-(5-phospho-D-ribosylamino)uracil + NH4(+) [RHEA:21868]
  5-amino-6-(5-phospho-D-ribitylamino)uracil + NADP(+) = 5-amino-6-(5-phospho-D-ribosylamino)uracil + NADPH + H(+) [RHEA:17845]

Sub-pathway: riboflavin from 2-hydroxy-3-oxobutyl phosphate and 5-amino-6-(D-ribitylamino)uracil
Step 1 of 2: 6,7-dimethyl-8-ribityllumazine synthase (EC 2.5.1.78). Genes: ribH (BST47_01650, A0A1X0K0Y7)
  (2S)-2-hydroxy-3-oxobutyl phosphate + 5-amino-6-(D-ribitylamino)uracil = 6,7-dimethyl-8-(1-D-ribityl)lumazine + phosphate + 2 H2O + H(+) [RHEA:26152]
